Regulon: LOC107423224 targets
Species: Ziziphus jujuba
Database: PlantRegMap
Product: NAC transcription factor 25
Method: promoter scan with the factor's binding motif, no further support

Genes with the motif in their promoter (178):
LOC107434558, LOC107421506, LOC107404016, LOC107430494, LOC107408779, LOC107413135, LOC107406578, LOC107417593, LOC107425755, LOC107429176, LOC107417616, LOC107435522, LOC107425170, LOC107435222, LOC107406523, LOC107404170, LOC107432178, LOC107434782, LOC107426213, LOC107434844, LOC107417517, LOC107404168, LOC107429660, LOC107413951, LOC107427075,
LOC107405432, LOC107412663, LOC107422069, LOC107434646, TRNAF-GAA, LOC107435850, LOC107408081, LOC107408713, LOC107420658, LOC107434647, LOC107415146, LOC107409705, LOC107417148, LOC107428010, LOC107429305, LOC107408289, LOC107425510, LOC107421663, LOC107413752, LOC107428130, LOC107407797, LOC107414365, LOC107416425, LOC107427581, LOC107407733,
LOC107408333, LOC107435634, LOC107431425, LOC107418446, LOC107416666, LOC107423840, LOC107408332, LOC107411386, LOC107435336, LOC107430498, LOC107407348, LOC107428882, LOC107413417, LOC107415058, LOC107408339, LOC107417485, LOC107428585, LOC107407784, LOC107418821, LOC107435717, LOC107426278, LOC107431875, LOC107407062, LOC107423905, LOC107431806,
LOC107404788, LOC107405441, LOC107430074, LOC107413123, LOC107408606, LOC107414639, LOC107418033, LOC107406771, LOC107415250, LOC107411629, LOC107424740, LOC107403279, LOC107408694, LOC107427963, LOC107435832, LOC107423999, LOC107417488, LOC107408805, LOC107422201, LOC107427898, LOC107431504, LOC107426989, LOC107435636, LOC107408618, LOC107429178,
LOC107428076, LOC107413116, LOC107404172, TRNAQ-UUG, LOC107430699, LOC107429185, LOC107420330, LOC107434392, LOC107432613, LOC107404679, LOC107405177, LOC107429822, LOC107417494, LOC107413910, LOC107434284, LOC107428132, LOC107426887, LOC107422070, LOC107418490, LOC107427211, LOC107420739, LOC107430799, LOC107424686, LOC107411256, LOC107405385,
LOC107427085, LOC107424290, LOC107422675, LOC107433342, LOC107417746, LOC107422099, LOC107420914, LOC107429175, LOC107425428, LOC107408303, LOC107432356, LOC107435077, LOC107429624, LOC107425919, LOC107435412, LOC107417477, LOC107404108, LOC107404597, TRNAS-AGA, LOC107418610, LOC107414521, LOC107410949, LOC107415070, LOC107404249, LOC107417486,
LOC107435316, LOC107412142, LOC107418447, LOC107433038, LOC107432342, LOC107416800, LOC107405500, LOC107421754, LOC107416636, LOC107420032, LOC107433103, LOC107410899, LOC107433078, LOC107426809, LOC107421018, LOC107409968, LOC107421692, LOC107427017, LOC107407576, LOC107419649, LOC107425278, LOC107407724, LOC107419789, LOC107430202, LOC107422676,
LOC107426559, LOC107411390, LOC107423659
